EMBL GEMs Halomonas zincidurans B6: Pyruvate metabolism
Organism: Halomonas zincidurans B6
9 reactions and 15 genes.
The model file names no subsystems; reactions are grouped by the subsystem or pathway that their identifiers have in BiGG, VMH, KEGG or MetaCyc, so a group may be only a fragment of its pathway.

reaction | equation | compartment | EC | gene rule | PMID
Acetate kinase | Acetate + ATP <=> Acetyl phosphate + ADP | cytosol | 2.7.2.15 | WP_031383371.1 or WP_031383442.1 | -
Phosphotransacetylase | Acetyl-CoA + Phosphate <=> Acetyl phosphate + CoA | cytosol | 2.3.1.8 | WP_035575198.1 | -
Acetyl-CoA synthetase | Acetate + ATP + CoA => Acetyl-CoA + AMP + Diphosphate | cytosol | 6.2.1.1 | WP_031382335.1 or WP_031383439.1 | -
Aldose reductase (acetol) | Acetol + H+ + NADPH => (S)-Propane-1,2-diol + NADP+ | cytosol | - | - | -
D-Lactaldehyde NAD+ oxidoreductase (glutathione-formylating) | Reduced glutathione + D-Lactaldehyde + NAD+ <=> H+ + (R)-S-Lactoylglutathione + NADH | cytosol | - | WP_031383376.1 or WP_031384588.1 | -
Oxaloacetate decarboxylase | H+ + Oxaloacetate => CO2 + Pyruvate | cytosol | 4.1.1.3 | WP_031382731.1 or WP_031382959.1 | -
Pyruvate flavodoxin oxidoreductase | CoA + H+ + Pyruvate + Flavodoxin (oxidized) - obsolete => Acetyl-CoA + CO2 + Flavodoxin (reduced) - obsolete | cytosol | 1.2.7.-, 1.2.7.1 | (WP_031382546.1 and WP_031383450.1) or (WP_031382546.1 and WP_051907538.1) | -
Alcohol dehydrogenase  reverse rxn  acetaldehyde   ethanol | Acetaldehyde + H+ + NADH => Ethanol + NAD+ | cytosol | 1.1.1.71 | WP_031382587.1 or WP_035575567.1 | -
Alcohol dehydrogenase (ethanol) | Ethanol + NAD+ <=> Acetaldehyde + H+ + NADH | cytosol | 1.1.1.71 | WP_031382326.1 or WP_031382587.1 or WP_031384588.1 or WP_035575567.1 | -

Genes: WP_031383371.1, WP_031383442.1, WP_031382335.1, WP_031383439.1, WP_031382587.1, WP_035575567.1, WP_031382326.1, WP_031384588.1, WP_031383376.1, WP_031382731.1, WP_031382959.1, WP_031382546.1, WP_031383450.1, WP_051907538.1, WP_035575198.1